Putative Transporters in Sulfurospirillum cavolei UCH003
Subsystem of EMBL GEMs Sulfurospirillum cavolei UCH003, a genome-scale metabolic model of Sulfurospirillum cavolei UCH003. It holds 3 reactions and 1 gene.
The model file names no subsystems; reactions are grouped by the subsystem or pathway that their identifiers have in BiGG, VMH, KEGG or MetaCyc, so a group may be only a fragment of its pathway.

1. 4-aminobutyrate/glutamate antiport
   4-Aminobutanoate [cytosol] + L-Glutamate [extracellular space] <-> L-Glutamate [cytosol] + 4-Aminobutanoate [extracellular space]

2. 3-hydroxycinnamic acid transport via proton symport, reversible
   3-hydroxycinnamic acid [extracellular space] + H+ [extracellular space] <-> 3-hydroxycinnamic acid [cytosol] + H+ [cytosol]

3. 3-phenylpropionate transport via proton symport, reversible
   H+ [extracellular space] + Phenylpropanoate [extracellular space] <-> H+ [cytosol] + Phenylpropanoate [cytosol]
   Genes: WP_060826891.1